Pentose and glucuronate interconversion in Jonesia denitrificans DSM 20603

Class: Carbohydrate metabolism. Proteins placed by automatic annotation (unreviewed entries).

Member: glucuronate isomerase (EC 5.3.1.12). Genes: Jden_2405 (C7R2P6)
  D-glucuronate = D-fructuronate [RHEA:13049]
